# Cagra.12398s0002 targets

Organism: Capsella grandiflora
Source: PlantRegMap
Method: promoter scan with the factor's binding motif, no further support

Genes with the motif in their promoter (228):
Cagra.0007s0037, Cagra.0007s0045, Cagra.0007s0050, Cagra.0050s0033, Cagra.0050s0096, Cagra.0050s0110, Cagra.0050s0114, Cagra.0062s0001, Cagra.0069s0004, Cagra.0096s0029, Cagra.0096s0059, Cagra.0157s0013, Cagra.0167s0004, Cagra.0179s0016, Cagra.0182s0003, Cagra.0202s0033, Cagra.0210s0014, Cagra.0248s0118, Cagra.0248s0119, Cagra.0255s0039, Cagra.0255s0041, Cagra.0277s0020, Cagra.0301s0025, Cagra.0316s0023, Cagra.0334s0017,
Cagra.0352s0004, Cagra.0380s0010, Cagra.0380s0052, Cagra.0402s0018, Cagra.0430s0037, Cagra.0448s0027, Cagra.0448s0028, Cagra.0483s0002, Cagra.0483s0003, Cagra.0483s0053, Cagra.0531s0005, Cagra.0542s0008, Cagra.0551s0062, Cagra.0566s0014, Cagra.0568s0081, Cagra.0605s0041, Cagra.0605s0075, Cagra.0605s0092, Cagra.0612s0017, Cagra.0612s0034, Cagra.0612s0046, Cagra.0686s0005, Cagra.0690s0057, Cagra.0698s0014, Cagra.0716s0062,
Cagra.0751s0014, Cagra.0799s0004, Cagra.0799s0005, Cagra.0799s0011, Cagra.0799s0012, Cagra.0812s0013, Cagra.0834s0003, Cagra.0860s0024, Cagra.0860s0031, Cagra.0917s0054, Cagra.0917s0081, Cagra.0925s0002, Cagra.0925s0008, Cagra.0998s0027, Cagra.1013s0070, Cagra.10269s0001, Cagra.10289s0001, Cagra.10465s0001, Cagra.1078s0014, Cagra.10840s0022, Cagra.1085s0066, Cagra.1085s0077, Cagra.11216s0003, Cagra.11216s0005, Cagra.11254s0002,
Cagra.11315s0006, Cagra.1131s0013, Cagra.11757s0001, Cagra.1189s0036, Cagra.1194s0040, Cagra.1195s0017, Cagra.1216s0011, Cagra.1225s0073, Cagra.1225s0077, Cagra.1225s0123, Cagra.1225s0127, Cagra.12398s0001, Cagra.12804s0005, Cagra.12914s0001, Cagra.13082s0001, Cagra.1310s0008, Cagra.1310s0011, Cagra.13157s0001, Cagra.1317s0026, Cagra.1317s0061, Cagra.13393s0002, Cagra.1361s0042, Cagra.1365s0124, Cagra.1383s0003, Cagra.1383s0050,
Cagra.1399s0010, Cagra.14044s0003, Cagra.14373s0002, Cagra.1451s0018, Cagra.14982s0004, Cagra.1508s0006, Cagra.1508s0058, Cagra.15225s0005, Cagra.1561s0029, Cagra.1562s0038, Cagra.15669s0001, Cagra.1595s0015, Cagra.1597s0009, Cagra.1626s0029, Cagra.1629s0068, Cagra.1629s0069, Cagra.16391s0001, Cagra.16391s0002, Cagra.1642s0092, Cagra.16435s0021, Cagra.1671s0031, Cagra.1671s0032, Cagra.1671s0348, Cagra.1695s0017, Cagra.17192s0001,
Cagra.1725s0027, Cagra.1725s0066, Cagra.1850s0003, Cagra.1850s0024, Cagra.1889s0017, Cagra.19084s0001, Cagra.1914s0027, Cagra.1961s0002, Cagra.1961s0009, Cagra.1961s0010, Cagra.1961s0104, Cagra.1968s0074, Cagra.1968s0112, Cagra.1968s0130, Cagra.1968s0151, Cagra.2117s0027, Cagra.2175s0036, Cagra.2261s0006, Cagra.2350s0030, Cagra.2374s0001, Cagra.23824s0001, Cagra.2438s0008, Cagra.2438s0026, Cagra.2438s0046, Cagra.2440s0006,
Cagra.2453s0001, Cagra.2494s0014, Cagra.2515s0016, Cagra.2515s0028, Cagra.2519s0005, Cagra.2622s0015, Cagra.2622s0037, Cagra.26578s0003, Cagra.2675s0001, Cagra.27254s0001, Cagra.27441s0001, Cagra.2776s0010, Cagra.27856s0001, Cagra.2848s0026, Cagra.29212s0001, Cagra.3108s0002, Cagra.3132s0006, Cagra.3262s0021, Cagra.3262s0022, Cagra.3346s0013, Cagra.3346s0034, Cagra.3356s0010, Cagra.3359s0002, Cagra.3373s0045, Cagra.3373s0048,
Cagra.3467s0016, Cagra.3501s0001, Cagra.3501s0082, Cagra.3517s0004, Cagra.3517s0006, Cagra.3519s0019, Cagra.3527s0033, Cagra.3527s0061, Cagra.3545s0009, Cagra.3573s0004, Cagra.3628s0009, Cagra.3641s0018, Cagra.3651s0003, Cagra.3675s0017, Cagra.3744s0011, Cagra.3790s0010, Cagra.3906s0002, Cagra.3954s0002, Cagra.3957s0012, Cagra.4137s0027, Cagra.4137s0033, Cagra.4138s0005, Cagra.4190s0012, Cagra.4238s0001, Cagra.4238s0002,
Cagra.4268s0013, Cagra.4395s0081, Cagra.4395s0212, Cagra.4440s0011, Cagra.4476s0001, Cagra.5118s0028, Cagra.5414s0041, Cagra.5646s0001, Cagra.5647s0010, Cagra.5804s0003, Cagra.6160s0013, Cagra.6170s0010, Cagra.6400s0001, Cagra.6624s0008, Cagra.6839s0001, Cagra.6845s0010, Cagra.6942s0040, Cagra.6943s0009, Cagra.6943s0010, Cagra.7234s0006, Cagra.7250s0004, Cagra.7250s0007, Cagra.7865s0002, Cagra.7937s0001, Cagra.7974s0002,
Cagra.8372s0006, Cagra.9490s0001, Cagra.9709s0001
